Organism: Oryza sativa ssp. japonica
Source: MapMan bin assignment (PLAZA 5.0)

Genes assigned to this bin (1):
- LOC4333613 (3-isopropylmalate dehydrogenase 2, chloroplastic)

MapMan bin: Clade-specific metabolism > Brassicaceae > glucosinolate biosynthesis > methylthioalkylmalate dehydrogenase (IPMDH)
Identifier: 30.1.1.4
Parent bin: Clade-specific metabolism > Brassicaceae > glucosinolate biosynthesis
